Pathway: Virion - Lassa virus and SFTS virus - Rhopilema esculentum
KEGG pathway res03273
Organism: Rhopilema esculentum (Eukaryotes > Animals > other Eumetazoa > Cnidarians)
The steps and any description are KEGG's general ones. This genome's genes are matched to them by orthology.
Only part of this genome's gene assignments is listed here.
Class: Genetic Information Processing > Information processing in viruses

## Genes
- 135686349: dystroglycan 1 [K06265]
- 135691864: myosin heavy chain 9/10/11/14 [K10352]
